Histidine metabolism - Sphingomonas xanthus
KEGG pathway sxa00340
Organism: Sphingomonas xanthus (Prokaryotes > Bacteria > Alphaproteobacteria > Sphingomonas)
The steps and any description are KEGG's general ones. This genome's genes are matched to them by orthology.
Class: Metabolism > Amino acid metabolism

Histidine degradation, histidine => N-formiminoglutamate => glutamate (module M00045, complete in this genome)
1) L-Histidine => Urocanate. L-Histidine <=> Urocanate + Ammonia (R01168, EC 4.3.1.3). Catalysed by histidine ammonia-lyase: hutH (FMM02_08250).
2) Urocanate => 4-Imidazolone-5-propanoate. 4-Imidazolone-5-propanoate <=> Urocanate + H2O (R02914, EC 4.2.1.49). Catalysed by urocanate hydratase: FMM02_08260.
3) 4-Imidazolone-5-propanoate => N-Formimino-L-glutamate. 4-Imidazolone-5-propanoate + H2O <=> N-Formimino-L-glutamate (R02288, EC 3.5.2.7). Catalysed by imidazolonepropionase: FMM02_06600.
4) N-Formimino-L-glutamate => N-Formyl-L-glutamate. Reaction R02286. No gene is listed for this step.
5) N-Formyl-L-glutamate => L-Glutamate. Reaction R00525. No gene is listed for this step.
* Alternative to steps 4-5: N-Formimino-L-glutamate => L-Glutamate. N-Formimino-L-glutamate + H2O <=> L-Glutamate + Formamide (R02285, EC 3.5.3.8). Catalysed by formiminoglutamase: FMM02_06595.

Further reactions
* L-Glutamate + L-Cysteine => gamma-L-Glutamyl-L-cysteine. ATP + L-Glutamate + L-Cysteine <=> ADP + Orthophosphate + gamma-L-Glutamyl-L-cysteine (R00894, EC 6.3.2.2). Catalysed by glutamate---cysteine ligase: FMM02_04055.
* L-Histidine => Hercynine. L-Histidine + 3 S-Adenosyl-L-methionine + H+ <=> Hercynine + 3 S-Adenosyl-L-homocysteine (R01169, EC 2.1.1.44). Catalysed by L-histidine Nalpha-methyltransferase: egtD (FMM02_05405).

Modules complete in this genome
* Histidine degradation, histidine => N-formiminoglutamate => glutamate (M00045)
